Organism: Phyllostachys edulis
Source: MapMan bin assignment (PLAZA 5.0)

Component LHCa1 (2):
PH02Gene18154, PH02Gene46210

Component LHCa2 (2):
PH02Gene17893, PH02Gene35419

Component LHCa3 (2):
PH02Gene10326, PH02Gene45771

Component LHCa4 (3):
PH02Gene06762, PH02Gene15414, PH02Gene50338

Component LHCa5 (2):
PH02Gene18015, PH02Gene02536

Component LHCa6 (1):
PH02Gene03052

MapMan bin: Photosynthesis > photophosphorylation > photosystem I > LHC-I complex
Identifier: 1.1.4.1
Parent bin: Photosynthesis > photophosphorylation > photosystem I
Child terms with annotated genes: Photosynthesis > photophosphorylation > photosystem I > LHC-I complex > component LHCa1 (2); Photosynthesis > photophosphorylation > photosystem I > LHC-I complex > component LHCa2 (2); Photosynthesis > photophosphorylation > photosystem I > LHC-I complex > component LHCa3 (2); Photosynthesis > photophosphorylation > photosystem I > LHC-I complex > component LHCa4 (3); Photosynthesis > photophosphorylation > photosystem I > LHC-I complex > component LHCa5 (2); Photosynthesis > photophosphorylation > photosystem I > LHC-I complex > component LHCa6 (1)
